One subsystem of Gut microbiome atlas model msp_0727, a genome-scale metabolic model of unclassified Clostridiales 4 (metagenomic species pangenome msp_0727): 4 reactions.
The model file names no subsystems; reactions are grouped by the subsystem or pathway that their identifiers have in BiGG, VMH, KEGG or MetaCyc, so a group may be only a fragment of its pathway.

1. N-Formylanthranilate amidohydrolase, EC 3.5.1.9
   H2O + Formylanthranilate ⇌ Formate + H+ + Anthranilate  (cytosol)

2. N-Formyl-L-kynurenine amidohydrolase, EC 3.5.1.9
   H2O + N-Formylkynurenine ⇌ Formate + H+ + L-Kynurenine  (cytosol)

3. Aryl-formylamine amidohydrolase, EC 3.5.1.9
   H2O + 5-Hydroxy-N-formylkynurenine ⇌ Formate + H+ + 5-Hydroxykynurenine  (cytosol)

4. Indole-3-acetamide amidohydrolase, EC 3.5.1.4
   H2O + Indole-3-acetamide → NH3 + Indoleacetate  (cytosol)

Subsystem: Tryptophan metabolism